Organism: Candidatus Arsenophonus lipoptenae CB, genome GCF_001534665.1 (Gammaproteobacteria); 7 of 9 orthologous groups of one pathway present.

- FolE, GTP cyclohydrolase I (COG0302; EC 3.5.4.16): AUT07_RS01515 (WP_066283265.1, 222 aa)
  GTP + H2O = 7,8-dihydroneopterin 3'-triphosphate + formate + H(+)
- NIF3, GTP cyclohydrolase II (COG0327; EC 3.5.4.16): AUT07_RS01565 (WP_066283289.1, 247 aa)
  GTP + H2O = 7,8-dihydroneopterin 3'-triphosphate + formate + H(+)
- FolB, Dihydroneopterin aldolase (COG1539; EC 4.1.2.25): AUT07_RS02255 (WP_066283635.1, 116 aa)
  7,8-dihydroneopterin = 6-hydroxymethyl-7,8-dihydropterin + glycolaldehyde
- FolK, 7,8-dihydro-6-hydroxymethylpterin-pyrophosphokinase (COG0801; EC 2.7.6.3): AUT07_RS01105 (WP_066283066.1, 159 aa)
  6-hydroxymethyl-7,8-dihydropterin + ATP = (7,8-dihydropterin-6-yl)methyl diphosphate + AMP + H(+)
- FolP, Dihydropteroate synthase (COG0294; EC 2.5.1.15): AUT07_RS03100 (WP_066284000.1, 282 aa)
  (7,8-dihydropterin-6-yl)methyl diphosphate + 4-aminobenzoate = 7,8-dihydropteroate + diphosphate
- FolC, Folylpolyglutamate synthase/Dihydrofolate synthase (COG0285; EC 6.3.2.12;EC 6.3.2.17): AUT07_RS01660 (WP_157871123.1, 434 aa)
  7,8-dihydropteroate + L-glutamate + ATP = 7,8-dihydrofolate + ADP + phosphate + H(+); (6S)-5,6,7,8-tetrahydrofolyl-(gamma-L-Glu)(n) + L-glutamate + ATP = (6S)-5,6,7,8-tetrahydrofolyl-(gamma-L-Glu)(n+1) + ADP + phosphate + H(+)
- FolA, Dihydrofolate reductase (COG0262; EC 1.5.1.3): AUT07_RS01995 (WP_066283508.1, 162 aa)
  (6S)-5,6,7,8-tetrahydrofolate + NADP(+) = 7,8-dihydrofolate + NADPH + H(+)
Not found in this genome: FolE2 (COG1469), PhoA (COG1785)

Pathway or system: Folate biosynthesis.
